MapMan bin: RNA biosynthesis > RNA polymerase III-dependent transcription > TFIIIb transcription factor complex > BDP1 component
Species: Ostreococcus lucimarinus
Database: MapMan bin assignment (Mercator4 X4, Ensembl Plants 39)
Identifier: 15.4.3.2
Parent bin: RNA biosynthesis > RNA polymerase III-dependent transcription > TFIIIb transcription factor complex

Genes assigned to this bin (1):
- OSTLU_13931 (predicted protein)
